Pantothenate and CoA biosynthesis in Ogataea polymorpha
Subsystem of BIOMASS (hanpo-GEM), a genome-scale metabolic model of Ogataea polymorpha. It holds 21 reactions and 13 genes.

1. 2-aceto-2-hydroxybutanoate synthase, EC 2.2.1.6
   2-oxobutanoate + H+ + pyruvate → (S)-2-acetyl-2-hydroxybutanoate + CO2  (mitochondrion)
   Genes: (Hanpo2_15610 and Hanpo2_15448) or Hanpo2_15448
   Note: Included by getModelFromHomology

2. ketol-acid reductoisomerase (2-aceto-2-hydroxybutanoate), EC 1.1.1.86
   (S)-2-acetyl-2-hydroxybutanoate + H+ + NADPH → (2R,3R)-2,3-dihydroxy-3-methylpentanoate + NADP(+)  (mitochondrion)
   Genes: Hanpo2_44799
   Note: Included by getModelFromHomology

3. dihydroxy-acid dehydratase (2,3-dihydroxy-3-methylpentanoate), EC 4.2.1.9
   (2R,3R)-2,3-dihydroxy-3-methylpentanoate → (S)-3-methyl-2-oxopentanoate + H2O  (mitochondrion)
   Genes: Hanpo2_103051
   Note: Included by getModelFromHomology

4. isoleucine transaminase, EC 2.6.1.42
   2-oxoglutarate + L-isoleucine ⇌ (S)-3-methyl-2-oxopentanoate + L-glutamate  (mitochondrion)
   Genes: Hanpo2_15169
   Note: Included by getModelFromHomology

5. leucine transaminase, EC 2.6.1.42
   2-oxoglutarate + L-leucine ⇌ 4-methyl-2-oxopentanoate + L-glutamate  (mitochondrion)
   Genes: Hanpo2_15169
   Note: Included by getModelFromHomology

6. valine transaminase, mitochondiral, EC 2.6.1.42
   2-oxoglutarate + L-valine ⇌ 3-methyl-2-oxobutanoate + L-glutamate  (mitochondrion)
   Genes: Hanpo2_15169
   Note: Included by getModelFromHomology

7. 3-methyl-2-oxobutanoate hydroxymethyltransferase, EC 2.1.2.11
   3-methyl-2-oxobutanoate + 5,10-methylenetetrahydrofolate + H2O → 2-dehydropantoate + THF  (mitochondrion)
   Genes: Hanpo2_97555
   Note: Included by getModelFromHomology

8. 2-dehydropantoate 2-reductase, EC 1.1.1.169
   2-dehydropantoate + H+ + NADPH → (R)-pantoate + NADP(+)  (cytoplasm)
   Genes: Hanpo2_100410
   Note: Included by getModelFromHomology

9. pantothenate synthase, EC 6.3.2.1
   (R)-pantoate + ATP + beta-alanine → (R)-pantothenate + AMP + diphosphate + H+  (cytoplasm)
   Genes: Hanpo2_16185
   Note: Included by getModelFromHomology

10. 2-oxo-4-methyl-3-carboxypentanoate decarboxylation, EC 2.6.1.42
   (2S)-2-isopropyl-3-oxosuccinate + H+ → 4-methyl-2-oxopentanoate + CO2  (cytoplasm)
   Genes: Hanpo2_15169
   Note: Included by getModelFromHomology

11. leucine transaminase, EC 2.6.1.42
   2-oxoglutarate + L-leucine ⇌ 4-methyl-2-oxopentanoate + L-glutamate  (cytoplasm)
   Genes: Hanpo2_15169
   Note: Included by getModelFromHomology

12. isoleucine transaminase, EC 2.6.1.42
   2-oxoglutarate + L-isoleucine ⇌ (S)-3-methyl-2-oxopentanoate + L-glutamate  (cytoplasm)
   Genes: Hanpo2_15169
   Note: Included by getModelFromHomology

13. valine transaminase, EC 2.6.1.42
   2-oxoglutarate + L-valine ⇌ 3-methyl-2-oxobutanoate + L-glutamate  (cytoplasm)
   Genes: Hanpo2_15169
   Note: Included by getModelFromHomology

14. 2-oxo-4-methyl-3-carboxypentanoate decarboxylation, EC 2.6.1.42
   (2S)-2-isopropyl-3-oxosuccinate + H+ → 4-methyl-2-oxopentanoate + CO2  (mitochondrion)
   Genes: Hanpo2_15169
   Note: Included by getModelFromHomology

15. acetolactate synthase, EC 2.2.1.6
   H+ + 2 pyruvate → 2-acetyllactic acid + CO2  (mitochondrion)
   Genes: (Hanpo2_15610 and Hanpo2_15448) or Hanpo2_15448
   Note: Included by getModelFromHomology

16. acetohydroxy acid isomeroreductase, EC 1.1.1.86
   2-acetyllactic acid + H+ + NADPH → (R)-2,3-dihydroxy-3-methylbutanoate + NADP(+)  (mitochondrion)
   Genes: Hanpo2_44799
   Note: Included by getModelFromHomology

17. dihydroxy-acid dehydratase (2,3-dihydroxy-3-methylbutanoate), EC 4.2.1.9
   (R)-2,3-dihydroxy-3-methylbutanoate → 3-methyl-2-oxobutanoate + H2O  (mitochondrion)
   Genes: Hanpo2_103051
   Note: Included by getModelFromHomology

18. dephospho-CoA kinase, EC 2.7.1.24
   3'-dephospho-CoA + ATP → ADP + CoA + H+  (mitochondrion)
   Genes: Hanpo2_23286
   Note: Included by getModelFromHomology

19. phosphopantothenate-cysteine ligase, EC 6.3.2.5
   (R)-4'-phosphopantothenic acid + CTP + L-cysteine → CMP + diphosphate + H+ + N-[(R)-4-phosphonopantothenoyl]-L-cysteine  (cytoplasm)
   Genes: Hanpo2_81537
   Note: Included by getModelFromHomology

20. phosphopantothenoylcysteine decarboxylase, EC 4.1.1.36
   H+ + N-[(R)-4-phosphonopantothenoyl]-L-cysteine → CO2 + pantetheine 4'-phosphate  (cytoplasm)
   Genes: Hanpo2_15317 or (Hanpo2_15529 and Hanpo2_15317) or (Hanpo2_15529 and Hanpo2_15317) or Hanpo2_15529 or Hanpo2_15317 or (Hanpo2_15529 and Hanpo2_15317) or Hanpo2_15529 or Hanpo2_15317 or (Hanpo2_15529 and Hanpo2_15317) or Hanpo2_15529 or Hanpo2_15317 or Hanpo2_15529
   Note: Included by getModelFromHomology

21. pantetheine-phosphate adenylyltransferase, EC 2.7.7.3
   ATP + H+ + pantetheine 4'-phosphate → 3'-dephospho-CoA + diphosphate  (cytoplasm)
   Genes: Hanpo2_91716
   Note: Included by getModelFromHomology

Genes: Hanpo2_15610, Hanpo2_15448, Hanpo2_100410, Hanpo2_15169, Hanpo2_97555, Hanpo2_44799, Hanpo2_23286, Hanpo2_103051, Hanpo2_91716, Hanpo2_16185, Hanpo2_81537, Hanpo2_15317, Hanpo2_15529